# beta-Alanine metabolism - Serratia sp. AS12
KEGG pathway srs00410
Organism: Serratia sp. AS12 (Prokaryotes > Bacteria > Enterobacteria > Serratia)
Genes are placed on KEGG's reference pathway by orthology. The organism may not use every step.
Class: Metabolism > Metabolism of other amino acids

[Reactions]
  Propenoyl-CoA <=> 3-Hydroxypropionyl-CoA. 3-Hydroxypropionyl-CoA <=> Propenoyl-CoA + H2O (R03045, EC 4.2.1.17). Catalysed by enoyl-CoA hydratase: SerAS12_3149; 3-hydroxyacyl-CoA dehydrogenase / enoyl-CoA hydratase / 3-hydroxybutyryl-CoA epimerase: SerAS12_3570; 3-hydroxyacyl-CoA dehydrogenase / enoyl-CoA hydratase / 3-hydroxybutyryl-CoA epimerase / enoyl-CoA isomerase: SerAS12_0217.
  3-Oxopropanoate => Acetyl-CoA. 3-Oxopropanoate + CoA + NAD+ <=> Acetyl-CoA + CO2 + NADH + H+ (R00705, EC 1.2.1.18, 1.2.1.27). Catalysed by malonate-semialdehyde dehydrogenase (acetylating) / methylmalonate-semialdehyde dehydrogenase: SerAS12_4758.
  3-Oxopropanoate => Acetyl-CoA. 3-Oxopropanoate + CoA + NADP+ <=> Acetyl-CoA + CO2 + NADPH + H+ (R00706, EC 1.2.1.18). Catalysed by malonate-semialdehyde dehydrogenase (acetylating) / methylmalonate-semialdehyde dehydrogenase: SerAS12_4758.
  3-Oxopropanoate <=> beta-Alanine. L-Alanine + 3-Oxopropanoate <=> Pyruvate + beta-Alanine (R00907, EC 2.6.1.18). Catalysed by beta-alanine--pyruvate transaminase: SerAS12_0544.
  beta-Alanine <=> 3-Oxopropanoate. beta-Alanine + 2-Oxoglutarate <=> 3-Oxopropanoate + L-Glutamate (R00908, EC 2.6.1.19). Catalysed by 4-aminobutyrate aminotransferase: SerAS12_4415.
  beta-Alanine => Pantothenate. ATP + (R)-Pantoate + beta-Alanine <=> AMP + Diphosphate + Pantothenate (R02473, EC 6.3.2.1). Catalysed by pantoate--beta-alanine ligase: SerAS12_4200.
  L-Aspartate => beta-Alanine. L-Aspartate <=> beta-Alanine + CO2 (R00489, EC 4.1.1.11). Catalysed by aspartate 1-decarboxylase: SerAS12_4201; tyrosine decarboxylase / aspartate 1-decarboxylase: SerAS12_4290.
  3-Ureidopropionate <=> beta-Alanine. 3-Ureidopropionate + H2O <=> beta-Alanine + CO2 + Ammonia (R00905, EC 3.5.1.6). Catalysed by beta-ureidopropionase / N-carbamoyl-L-amino-acid hydrolase: SerAS12_2560.

[Compounds on the reference map, across all species]
Acetyl-CoA; L-Aspartate; Malonyl-CoA; beta-Alanine; Propanoyl-CoA; Uracil; L-Histidine; 3-Oxopropanoate; Spermidine; 4-Aminobutanoate; Malonate; Carnosine; 5,6-Dihydrouracil; 4-Aminobutyraldehyde; Spermine; Propynoate; Pantothenate; Propenoyl-CoA; 1,3-Diaminopropane; 3-Hydroxypropanoate; N-Acetyl-beta-alanine; beta-Alanyl-N(pi)-methyl-L-histidine; beta-Alanyl-CoA; 3-Ureidopropionate; D-4'-Phosphopantothenate; Quinolinate; beta-Alanyl-L-arginine; beta-Alanyl-L-lysine; 3-Aminopropanal; 3-Hydroxypropionyl-CoA; beta-Nitropropanoate; 3-Aminopropiononitrile

[Related pathways]
  Fatty acid biosynthesis; Pyrimidine metabolism; Alanine, aspartate and glutamate metabolism; Arginine and proline metabolism; Cyanoamino acid metabolism; Propanoate metabolism; Pantothenate and CoA biosynthesis
